Folate biosynthesis in unclassified Christensenellaceae-Catabacteriaceae (metagenomic species pangenome msp_0354)
Subsystem of Gut microbiome atlas model msp_0354, a genome-scale metabolic model of unclassified Christensenellaceae-Catabacteriaceae (metagenomic species pangenome msp_0354). It holds 6 reactions.
The model file names no subsystems; reactions are grouped by the subsystem or pathway that their identifiers have in BiGG, VMH, KEGG or MetaCyc, so a group may be only a fragment of its pathway.

- ATP + L-Glutamate + Tetrahydrofolate → ADP + Phosphate + H+ + THF-L-glutamate in the cytosol. Tetrahydrofolate:L-glutamate gamma-ligase (ADP-forming) (EC 6.3.2.17), no gene assigned.
- NADH + H+ + Dihydrobiopterin → NAD + Tetrahydrobiopterin in the cytosol. NADH:6,7-dihydropteridine oxidoreductase (EC 1.5.1.34), no gene assigned.
- NADPH + H+ + Dihydrobiopterin → NADP + Tetrahydrobiopterin in the cytosol. NADPH:6,7-dihydropteridine oxidoreductase (EC 1.5.1.34), no gene assigned.
- ATP + L-Glutamate + Dihydropteroate → ADP + Phosphate + H+ + Dihydrofolate in the cytosol. 7,8-dihydropteroate:L-glutamate ligase (ADP-forming) (EC 6.3.2.12, 6.3.2.17), no gene assigned.
- 3 H2O + 7,8-Dihydroneopterin 3'-triphosphate → 3 Phosphate + 3 H+ + Dihydroneopterin in the cytosol. 2-Amino-4-hydroxy-6-(erythro-1,2,3-trihydroxypropyl) (EC 3.1.3.1), no gene assigned.
- H2O + 7,8-Dihydroneopterin 3'-triphosphate → PPi + Dihydroneopterin phosphate in the cytosol. Dihydroneopterin triphosphate pyrophosphatase (EC 3.6.1.-), no gene assigned.